A KEGG organism pathway
Organism: Massilia sp. WG5 (Prokaryotes > Bacteria > Betaproteobacteria > Massilia)
Derived from the reference map by orthology, which does not show that the pathway is active here.

## Reaction sequence 1
(1) UDP-N-acetyl-alpha-D-glucosamine => UDP-N-acetyl-2-amino-2-deoxy-D-glucuronate. UDP-N-acetyl-alpha-D-glucosamine + 2 NAD+ + H2O <=> UDP-N-acetyl-2-amino-2-deoxy-D-glucuronate + 2 NADH + 2 H+ (R00421, EC 1.1.1.136). Catalysed by UDP-N-acetyl-D-glucosamine/UDP-N-acetyl-D-galactosamine dehydrogenase: AM586_01650; UDP-N-acetyl-D-glucosamine dehydrogenase: AM586_13430, AM586_10910.
(2) UDP-N-acetyl-2-amino-2-deoxy-D-glucuronate => UDP-2-acetamido-2-deoxy-alpha-D-ribo-hex-3-uluronate. UDP-N-acetyl-2-amino-2-deoxy-D-glucuronate + NAD+ <=> UDP-2-acetamido-2-deoxy-alpha-D-ribo-hex-3-uluronate + NADH + H+ (R10140, EC 1.1.1.335). Catalysed by UDP-N-acetyl-2-amino-2-deoxyglucuronate dehydrogenase: AM586_10905.
(3) UDP-2-acetamido-2-deoxy-alpha-D-ribo-hex-3-uluronate => UDP-2-acetamido-3-amino-2,3-dideoxy-alpha-D-glucuronate. UDP-2-acetamido-2-deoxy-alpha-D-ribo-hex-3-uluronate + L-Glutamate <=> UDP-2-acetamido-3-amino-2,3-dideoxy-alpha-D-glucuronate + 2-Oxoglutarate (R10141, EC 2.6.1.98). Catalysed by UDP-2-acetamido-2-deoxy-ribo-hexuluronate aminotransferase: AM586_10895.
(4) UDP-2-acetamido-3-amino-2,3-dideoxy-alpha-D-glucuronate => UDP-2,3-diacetamido-2,3-dideoxy-alpha-D-glucuronate. Acetyl-CoA + UDP-2-acetamido-3-amino-2,3-dideoxy-alpha-D-glucuronate <=> CoA + UDP-2,3-diacetamido-2,3-dideoxy-alpha-D-glucuronate (R10100, EC 2.3.1.201). Catalysed by UDP-2-acetamido-3-amino-2,3-dideoxy-glucuronate N-acetyltransferase: AM586_10900.
(5) UDP-2,3-diacetamido-2,3-dideoxy-alpha-D-glucuronate <=> UDP-2,3-diacetamido-2,3-dideoxy-alpha-D-mannuronate (R09600, EC 5.1.3.23). Catalysed by UDP-GlcNAc3NAcA epimerase: AM586_10875.

## Reaction sequence 2
(1) D-Glucose 1-phosphate => dTDP-glucose. dTTP + D-Glucose 1-phosphate <=> Diphosphate + dTDP-glucose (R02328, EC 2.7.7.24). Catalysed by glucose-1-phosphate thymidylyltransferase: AM586_22510.
(2) dTDP-glucose => dTDP-4-oxo-6-deoxy-D-glucose. dTDP-glucose <=> dTDP-4-oxo-6-deoxy-D-glucose + H2O (R06513, EC 4.2.1.46). Catalysed by dTDP-glucose 4,6-dehydratase: AM586_22520.
(3) dTDP-4-oxo-6-deoxy-D-glucose <=> dTDP-4-dehydro-beta-L-rhamnose (R06514, EC 5.1.3.13). Catalysed by dTDP-4-dehydrorhamnose 3,5-epimerase: AM586_22505.
(4) dTDP-4-dehydro-beta-L-rhamnose => dTDP-L-rhamnose. dTDP-L-rhamnose + NADP+ <=> dTDP-4-dehydro-beta-L-rhamnose + NADPH + H+ (R02777, EC 1.1.1.133). Catalysed by dTDP-4-dehydrorhamnose reductase: AM586_23680, AM586_22515, AM586_07630.

## Reaction sequence 3
(1) UDP-N-acetyl-alpha-D-glucosamine => UDP-N-acetyl-2-amino-2-deoxy-D-glucuronate. Reaction R00421 (AM586_01650, AM586_13430, AM586_10910), as in step 1 of reaction sequence 1.
(2) UDP-N-acetyl-2-amino-2-deoxy-D-glucuronate <=> UDP-N-acetyl-D-galactosaminuronic acid (R08706, EC 5.1.3.45). Catalysed by UDP-N-acetylglucosamine/UDP-N-acetyl-alpha-D-glucosaminouronate 4-epimerase: AM586_01655.
(3) From the substrate of step 1: UDP-N-acetyl-alpha-D-glucosamine <=> UDP-N-acetyl-D-galactosamine (R00418, EC 5.1.3.7). Catalysed by UDP-N-acetylglucosamine/UDP-N-acetyl-alpha-D-glucosaminouronate 4-epimerase: AM586_01655.
(4) UDP-N-acetyl-D-galactosamine => UDP-N-acetyl-D-galactosaminuronic acid. UDP-N-acetyl-D-galactosamine + 2 NAD+ + H2O <=> UDP-N-acetyl-D-galactosaminuronic acid + 2 NADH + 2 H+ (R06894, EC 1.1.1.-). Catalysed by UDP-N-acetyl-D-glucosamine/UDP-N-acetyl-D-galactosamine dehydrogenase: AM586_01650.

## Reaction sequence 4
(1) D-Fructose 6-phosphate => D-Mannose 6-phosphate. D-Mannose 6-phosphate <=> D-Fructose 6-phosphate (R00772, EC 5.3.1.8). Catalysed by mannose-1-phosphate guanylyltransferase / mannose-6-phosphate isomerase: AM586_08700.
(2) D-Mannose 6-phosphate <=> D-Mannose 1-phosphate (R01818, EC 5.4.2.8). Catalysed by phosphomannomutase / phosphoglucomutase: AM586_24250.
(3) D-Mannose 1-phosphate <=> GDP-mannose. GTP + D-Mannose 1-phosphate <=> Diphosphate + GDP-mannose (R00885, EC 2.7.7.13). Catalysed by mannose-1-phosphate guanylyltransferase / mannose-6-phosphate isomerase: AM586_08700.
(4) GDP-mannose => GDP-4-dehydro-6-deoxy-D-mannose. GDP-mannose <=> GDP-4-dehydro-6-deoxy-D-mannose + H2O (R00888, EC 4.2.1.47). Catalysed by GDPmannose 4,6-dehydratase: AM586_25160, AM586_08590.
(5) GDP-4-dehydro-6-deoxy-D-mannose => GDP-4-amino-4,6-dideoxy-alpha-D-mannose. GDP-4-amino-4,6-dideoxy-alpha-D-mannose + 2-Oxoglutarate <=> GDP-4-dehydro-6-deoxy-D-mannose + L-Glutamate (R10460, EC 2.6.1.102). Catalysed by perosamine synthetase: AM586_01700.

## Reaction sequence 5
(1) GDP-mannose => GDP-4-dehydro-6-deoxy-D-mannose. Reaction R00888 (AM586_25160, AM586_08590), as in step 4 of reaction sequence 4.
(2) GDP-4-dehydro-6-deoxy-D-mannose => GDP-6-deoxy-D-talose. GDP-6-deoxy-D-talose + NAD+ <=> GDP-4-dehydro-6-deoxy-D-mannose + NADH + H+ (R03396, EC 1.1.1.135). Catalysed by GDP-6-deoxy-D-talose 4-dehydrogenase: AM586_25155. Alternatively: GDP-6-deoxy-D-talose + NADP+ <=> GDP-4-dehydro-6-deoxy-D-mannose + NADPH + H+ (R03398, EC 1.1.1.135). Catalysed by GDP-6-deoxy-D-talose 4-dehydrogenase: AM586_25155.

## Further reactions
UDP-glucose => UDP-glucuronate. UDP-glucose + H2O + 2 NAD+ <=> UDP-glucuronate + 2 NADH + 2 H+ (R00286, EC 1.1.1.22). Catalysed by UDPglucose 6-dehydrogenase: AM586_08320.
CDP-4-dehydro-6-deoxy-D-glucose => CDP-4-dehydro-3,6-dideoxy-D-glucose. CDP-4-dehydro-3,6-dideoxy-D-glucose + NAD+ + H2O <=> CDP-4-dehydro-6-deoxy-D-glucose + NADH + H+ (R03391, EC 1.17.1.1). Catalysed by CDP-4-dehydro-6-deoxyglucose reductase, E3: AM586_07485.
CDP-4-dehydro-6-deoxy-D-glucose => CDP-4-dehydro-3,6-dideoxy-D-glucose. CDP-4-dehydro-3,6-dideoxy-D-glucose + NADP+ + H2O <=> CDP-4-dehydro-6-deoxy-D-glucose + NADPH + H+ (R03392, EC 1.17.1.1). Catalysed by CDP-4-dehydro-6-deoxyglucose reductase, E3: AM586_07485.
GDP-4-dehydro-6-deoxy-D-mannose => GDP-L-fucose. GDP-L-fucose + NADP+ <=> GDP-4-dehydro-6-deoxy-D-mannose + NADPH + H+ (R05692, EC 1.1.1.271). Catalysed by GDP-L-fucose synthase: AM586_08595.
UDP-N-acetyl-alpha-D-glucosamine <=> UDP-N-acetyl-D-mannosamine (R00420, EC 5.1.3.14). Catalysed by UDP-N-acetylglucosamine 2-epimerase (non-hydrolysing): AM586_08680.
D-Glucose 1-phosphate <=> UDP-glucose. UTP + D-Glucose 1-phosphate <=> Diphosphate + UDP-glucose (R00289, EC 2.7.7.9). Catalysed by UTP--glucose-1-phosphate uridylyltransferase: AM586_17175.
N-Acetyl-alpha-D-glucosamine 1-phosphate => UDP-N-acetyl-alpha-D-glucosamine. UTP + N-Acetyl-alpha-D-glucosamine 1-phosphate <=> Diphosphate + UDP-N-acetyl-alpha-D-glucosamine (R00416, EC 2.7.7.23). Catalysed by bifunctional UDP-N-acetylglucosamine pyrophosphorylase / glucosamine-1-phosphate N-acetyltransferase: glmU (AM586_01095).

## Other genes on the map
AM586_08690: UDP-glucose 4-epimerase [K01784; EC 5.1.3.2]
AM586_13425: hypothetical protein [K01784; EC 5.1.3.2]
AM586_07400: UDP-galactopyranose mutase [K01854; EC 5.4.99.9]
AM586_15165: UDP-galactopyranose mutase [K01854; EC 5.4.99.9]
AM586_12280: hypothetical protein [K08679; EC 5.1.3.6]

Name of this pathway: O-Antigen nucleotide sugar biosynthesis - Massilia sp. WG5
KEGG pathway masw00541
Class: Metabolism > Glycan biosynthesis and metabolism

## Modules complete in this genome
CMP-KDO biosynthesis, ribulose-5P => CMP-KDO (M00063)
dTDP-L-Rha biosynthesis, Glc-1P => dTDP-L-Rha (M00793)
GDP-L-Fuc biosynthesis, GDP-Man => GDP-L-Fuc (M01016)
UDP-GalNAcA biosynthesis, UDP-GlcNAc => UDP-GalNAcA (M01036)
UDP-ManNAc3NAcA biosynthesis, UDP-GlcNAc => UDP-ManNAc3NAcA (M01035)
GDP-D-Rha4N biosynthesis, Fru-6P => GDP-D-Rha4N (M01006)
GDP-6-deoxy-Tal biosynthesis, GDP-Man => GDP-6-deoxy-Tal (M01019)
